Organism: Neisseria chenwenguii. Proteins placed by automatic annotation (unreviewed entries).

Sub-pathway: glutaryl-CoA from L-lysine
Step 6 of 6: dihydrolipoyllysine-residue succinyltransferase (EC 2.3.1.61). Genes: BG910_01930 (A0A220RZP8)
  N(6)-[(R)-dihydrolipoyl]-L-lysyl-[protein] + succinyl-CoA = N(6)-[(R)-S(8)-succinyldihydrolipoyl]-L-lysyl-[protein] + CoA [RHEA:15213]

Pathway: L-lysine degradation via saccharopine pathway (amino-acid degradation) in Neisseria chenwenguii.
